Organism: Lodderomyces orthopsilosis Co 90-125. Proteins placed by automatic annotation (unreviewed entries).

Member: glycine hydroxymethyltransferase (EC 2.1.2.1). Genes: CORT_0G03790 (H8XA79), CORT_0H02330 (H8XB94)
  (6R)-5,10-methylene-5,6,7,8-tetrahydrofolate + glycine + H2O = (6S)-5,6,7,8-tetrahydrofolate + L-serine [RHEA:15481]
Member: methylenetetrahydrofolate dehydrogenase (NADP(+)) (EC 1.5.1.5); methenyltetrahydrofolate cyclohydrolase (EC 3.5.4.9); formate--tetrahydrofolate ligase (EC 6.3.4.3). Genes: CORT_0A00680 (H8WVI6)
  (6R)-5,10-methylene-5,6,7,8-tetrahydrofolate + NADP(+) = (6R)-5,10-methenyltetrahydrofolate + NADPH [RHEA:22812]
  (6R)-5,10-methenyltetrahydrofolate + H2O = (6R)-10-formyltetrahydrofolate + H(+) [RHEA:23700]
  (6S)-5,6,7,8-tetrahydrofolate + formate + ATP = (6R)-10-formyltetrahydrofolate + ADP + phosphate [RHEA:20221]
Member: methenyltetrahydrofolate cyclohydrolase (EC 3.5.4.9); methylenetetrahydrofolate dehydrogenase (NADP(+)) (EC 1.5.1.5); formate--tetrahydrofolate ligase (EC 6.3.4.3). Genes: CORT_0D04820 (H8X674)
  (6R)-5,10-methenyltetrahydrofolate + H2O = (6R)-10-formyltetrahydrofolate + H(+) [RHEA:23700]
  (6R)-5,10-methylene-5,6,7,8-tetrahydrofolate + NADP(+) = (6R)-5,10-methenyltetrahydrofolate + NADPH [RHEA:22812]
  (6S)-5,6,7,8-tetrahydrofolate + formate + ATP = (6R)-10-formyltetrahydrofolate + ADP + phosphate [RHEA:20221]
Other members. Genes: CORT_0B03880 (H8X156), CORT_0C03560 (H8X3U3)

Pathway: tetrahydrofolate interconversion (one-carbon metabolism) in Lodderomyces orthopsilosis Co 90-125.
